Photosynthesis > photophosphorylation > chlororespiration > NADH dehydrogenase-like (NDH) complex > subcomplex A > component NdhH
Oropetium thomaeum, MapMan bin assignment (PLAZA 5.0)

Identifier: 1.1.8.1.2.1
Parent bin: Photosynthesis > photophosphorylation > chlororespiration > NADH dehydrogenase-like (NDH) complex > subcomplex A

Genes assigned to this bin (6):
Ot_Un136_gn40117, Ot_Chr7_g22392, Ot_Chr7_g13546, Ot_Un3_gn40886, Ot_Un9_gn41195, Ot_Un168_gn40560
